MapMan bin: Secondary metabolism > terpenoids > methylerythritol phosphate (MEP) pathway > 4-hydroxy-3-methylbut-2-enyl diphosphate reductase
Species: Fragaria vesca
Database: MapMan bin assignment (PLAZA 5.0)
Identifier: 9.1.2.8
Parent bin: Secondary metabolism > terpenoids > methylerythritol phosphate (MEP) pathway

Genes assigned to this bin (2):
- FvH4_2g07930
- FvH4_2g07940
